# Sulfur relay system - Aeromonas rivuli
KEGG pathway ariv04122
Organism: Aeromonas rivuli (Prokaryotes > Bacteria > other Gammaproteobacteria > Aeromonas)
Projected from a reference pathway through KEGG orthologs, so not all of it need apply to this organism.
Class: Genetic Information Processing > Folding, sorting and degradation

Interactions and regulation (reference wiring, genes placed by orthology):
- KYK33_08410 [iscS] activates tusA/KYK33_12655 [tusA].
- tusA/KYK33_12655 [tusA] activates tusD.
- tusD activates tusC and KYK33_08585 [tusE].
- KYK33_08585 [tusE] activates mnmA by binding.
- moaD binds moeB.
- moaD activates moaE.
- KYK33_16265 [ynjE] is linked to KYK33_08410 [iscS] (relation type not given).
- KYK33_08410 [iscS] activates moeB.
- tusB activates tusC.
- KYK33_08410 [iscS] activates thiI.
- thiI binds KYK33_01735 [thiF].
- thiS activates KYK33_01735 [thiF].

Genes:
- KYK33_08410: IscS subfamily cysteine desulfurase [K04487; EC 2.8.1.7]
- KYK33_12655: sulfurtransferase TusA family protein [K04085; EC 2.8.1.-]
- tusA (KYK33_19755): sulfurtransferase TusA [K04085; EC 2.8.1.-]
- tusB (KYK33_01100): sulfurtransferase complex subunit TusB [K07237]
- tusC (KYK33_01095): sulfurtransferase complex subunit TusC [K07236]
- tusD (KYK33_01090): sulfurtransferase complex subunit TusD [K07235; EC 2.8.1.-]
- KYK33_08585: TusE/DsrC/DsvC family sulfur relay protein [K11179; EC 2.8.1.-]
- mnmA (KYK33_13625): tRNA 2-thiouridine(34) synthase MnmA [K00566; EC 2.8.1.13]
- moaE (KYK33_13065): molybdopterin synthase catalytic subunit MoaE [K03635; EC 2.8.1.12]
- moaA (KYK33_13115): GTP 3',8-cyclase MoaA [K03639; EC 4.1.99.22]
- moaD (KYK33_13070): molybdopterin synthase sulfur carrier subunit [K03636]
- KYK33_16265: sulfurtransferase [K21028; EC 2.8.1.11]
- moeB (KYK33_13005): molybdopterin-synthase adenylyltransferase MoeB [K21029; EC 2.7.7.80]
- moaC (KYK33_13075): cyclic pyranopterin monophosphate synthase MoaC [K03637; EC 4.6.1.17]
- mog (KYK33_05025): molybdopterin adenylyltransferase [K03831; EC 2.7.7.75]
- moaB (KYK33_13080): molybdenum cofactor biosynthesis protein B [K03638; EC 2.7.7.75]
- thiI (KYK33_12575): tRNA 4-thiouridine(8) synthase ThiI [K03151; EC 2.8.1.4]
- thiS (KYK33_01740): sulfur carrier protein ThiS [K03154]
- KYK33_01735: HesA/MoeB/ThiF family protein [K03148; EC 2.7.7.73]
